A KEGG organism pathway
Organism: Niallia tiangongensis (Prokaryotes > Bacteria > Bacilli > Niallia)
Projected from a reference pathway through KEGG orthologs, so not all of it need apply to this organism.

[Reaction sequence 1 (genes listed for only part of it)]
Step 1: Malonyl-[acyl-carrier protein] => Malonyl-[acp] methyl ester. Reaction R09543. No gene is listed for this step.
Step 2: Malonyl-[acp] methyl ester => 3-Ketoglutaryl-[acp] methyl ester. Malonyl-[acp] methyl ester + Malonyl-[acyl-carrier protein] <=> 3-Ketoglutaryl-[acp] methyl ester + CO2 + Acyl-carrier protein (R10115, EC 2.3.1.179). Catalysed by 3-oxoacyl-[acyl-carrier-protein] synthase II: fabF (AB3U99_06565), AB3U99_17965.
Step 3: 3-Ketoglutaryl-[acp] methyl ester => 3-Hydroxyglutaryl-[acp] methyl ester. 3-Ketoglutaryl-[acp] methyl ester + NADPH + H+ <=> 3-Hydroxyglutaryl-[acp] methyl ester + NADP+ (R10116, EC 1.1.1.100). Catalysed by 3-oxoacyl-[acyl-carrier protein] reductase: fabG (AB3U99_09675), AB3U99_10245, AB3U99_20670.
Step 4: 3-Hydroxyglutaryl-[acp] methyl ester => Enoylglutaryl-[acp] methyl ester. 3-Hydroxyglutaryl-[acp] methyl ester <=> Enoylglutaryl-[acp] methyl ester + H2O (R10117, EC 4.2.1.59). Catalysed by 3-hydroxyacyl-[acyl-carrier-protein] dehydratase: fabZ (AB3U99_12950), fabZ (AB3U99_22440).
Step 5: Enoylglutaryl-[acp] methyl ester => Glutaryl-[acp] methyl ester. Enoylglutaryl-[acp] methyl ester + NADPH + H+ <=> Glutaryl-[acp] methyl ester + NADP+ (R10118, EC 1.3.1.10). Catalysed by enoyl-[acyl-carrier protein] reductase I: fabI (AB3U99_06755).
Step 6: Glutaryl-[acp] methyl ester => 3-Ketopimeloyl-[acp] methyl ester. Glutaryl-[acp] methyl ester + Malonyl-[acyl-carrier protein] <=> 3-Ketopimeloyl-[acp] methyl ester + CO2 + Acyl-carrier protein (R10119, EC 2.3.1.179). Catalysed by 3-oxoacyl-[acyl-carrier-protein] synthase II: fabF, AB3U99_17965.
Step 7: 3-Ketopimeloyl-[acp] methyl ester => 3-Hydroxypimeloyl-[acp] methyl ester. 3-Ketopimeloyl-[acp] methyl ester + NADPH + H+ <=> 3-Hydroxypimeloyl-[acp] methyl ester + NADP+ (R10120, EC 1.1.1.100). Catalysed by 3-oxoacyl-[acyl-carrier protein] reductase: fabG, AB3U99_10245, AB3U99_20670.
Step 8: 3-Hydroxypimeloyl-[acp] methyl ester => Enoylpimeloyl-[acp] methyl ester. 3-Hydroxypimeloyl-[acp] methyl ester <=> Enoylpimeloyl-[acp] methyl ester + H2O (R10121, EC 4.2.1.59). Catalysed by 3-hydroxyacyl-[acyl-carrier-protein] dehydratase: fabZ.
Step 9: Enoylpimeloyl-[acp] methyl ester => Pimeloyl-[acyl-carrier protein] methyl ester. Enoylpimeloyl-[acp] methyl ester + NADPH + H+ <=> Pimeloyl-[acyl-carrier protein] methyl ester + NADP+ (R10122, EC 1.3.1.10). Catalysed by enoyl-[acyl-carrier protein] reductase I: fabI.
Step 10: Pimeloyl-[acyl-carrier protein] methyl ester => Pimeloyl-[acyl-carrier protein]. Reaction R09725. No gene is listed for this step.

[Further reactions]
* Biotin => Biotinyl-5'-AMP. ATP + Biotin <=> Diphosphate + Biotinyl-5'-AMP (R01074, EC 6.3.4.15). Catalysed by BirA family transcriptional regulator, biotin operon repressor / biotin---[acetyl-CoA-carboxylase] ligase: AB3U99_14400.
* Biotinyl-5'-AMP => Holo-[carboxylase]. Biotinyl-5'-AMP + Apo-[carboxylase] <=> AMP + Holo-[carboxylase] (R05145, EC 6.3.4.15). Catalysed by BirA family transcriptional regulator, biotin operon repressor / biotin---[acetyl-CoA-carboxylase] ligase: AB3U99_14400.

This pathway is Biotin metabolism - Niallia tiangongensis.
KEGG pathway ntgc00780
Class: Metabolism > Metabolism of cofactors and vitamins
